L-threonine biosynthesis in Puia dinghuensis

Class: Amino-acid biosynthesis. Proteins placed by automatic annotation (unreviewed entries).

Sub-pathway: L-threonine from L-aspartate
Step 1 of 5: aspartate kinase (EC 2.7.2.4). Genes: GCM10011511_29670 (A0A8J2UDV8), lysC (GCM10011511_20210, A0A8J2XQX0)
  L-aspartate + ATP = 4-phospho-L-aspartate + ADP [RHEA:23776]
Step 1 of 5: aspartate kinase (EC 2.7.2.4); homoserine dehydrogenase (EC 1.1.1.3). Genes: thrA (GCM10011511_43730, A0A8J2UGV1)
  L-aspartate + ATP = 4-phospho-L-aspartate + ADP [RHEA:23776]
  L-homoserine + NAD(+) = L-aspartate 4-semialdehyde + NADH + H(+) [RHEA:15757]
  L-homoserine + NADP(+) = L-aspartate 4-semialdehyde + NADPH + H(+) [RHEA:15761]
Step 2 of 5: aspartate-semialdehyde dehydrogenase (EC 1.2.1.11). Genes: asd (GCM10011511_39840, A0A8J2UGG7)
  L-aspartate 4-semialdehyde + phosphate + NADP(+) = 4-phospho-L-aspartate + NADPH + H(+) [RHEA:24284]
Step 3 of 5: homoserine dehydrogenase (EC 1.1.1.3). Genes: GCM10011511_30370 (A0A8J2XU47)
  L-homoserine + NADP(+) = L-aspartate 4-semialdehyde + NADPH + H(+) [RHEA:15761]
Step 4 of 5: homoserine kinase (EC 2.7.1.39). Genes: thrB (GCM10011511_43740, A0A8J2UH81)
  L-homoserine + ATP = O-phospho-L-homoserine + ADP + H(+) [RHEA:13985]
Step 5 of 5: threonine synthase (EC 4.2.3.1). Genes: GCM10011511_43750 (A0A8J2UGN7)
  O-phospho-L-homoserine + H2O = L-threonine + phosphate [RHEA:10840]
